MapMan bin: Lipid metabolism > fatty acid biosynthesis > acetyl-CoA carboxylation
Species: Musa acuminata
Database: MapMan bin assignment (PLAZA 5.0)
Identifier: 5.1.3
Parent bin: Lipid metabolism > fatty acid biosynthesis
Child terms with annotated genes: Lipid metabolism > fatty acid biosynthesis > acetyl-CoA carboxylation > monomeric acetyl-CoA carboxylase (1); Lipid metabolism > fatty acid biosynthesis > acetyl-CoA carboxylation > polymeric acetyl-CoA carboxylase complex (10)

Lipid metabolism > fatty acid biosynthesis > acetyl-CoA carboxylation > monomeric acetyl-CoA carboxylase (1):
Ma10_g18980

Lipid metabolism > fatty acid biosynthesis > acetyl-CoA carboxylation > polymeric acetyl-CoA carboxylase complex (10):
Ma01_g19460 Ma04_g11680 Ma07_g28110 Ma08_g25460 Ma04_g09570 Ma08_g01010 Ma03_g31550 Ma09_g15800 Ma03_g14660 Ma08_g34100
